Starch and sucrose metabolism - Marinomonas profundi
KEGG pathway mprf00500
Organism: Marinomonas profundi (Prokaryotes > Bacteria > other Gammaproteobacteria > Marinomonas)
The steps and any description are KEGG's general ones. This genome's genes are matched to them by orthology.
Class: Metabolism > Carbohydrate metabolism

## Glycogen biosynthesis, glucose-1P => glycogen/starch (module M00854, complete in this genome)
1) D-Glucose 1-phosphate => UDP-glucose. UTP + D-Glucose 1-phosphate <=> Diphosphate + UDP-glucose (R00289, EC 2.7.7.9). Catalysed by UTP--glucose-1-phosphate uridylyltransferase: galU (J8N69_10900).
2) UDP-glucose => Amylose. Reaction R00292. No gene is listed for this step.
3) From the substrate of step 1: D-Glucose 1-phosphate => ADP-glucose. ATP + D-Glucose 1-phosphate <=> Diphosphate + ADP-glucose (R00948, EC 2.7.7.27). Catalysed by glucose-1-phosphate adenylyltransferase: glgC (J8N69_02060).
4) ADP-glucose => Amylose. ADP-glucose + Amylose <=> ADP + Amylose (R02421, EC 2.4.1.21). Catalysed by starch synthase: glgA (J8N69_02065).
5) Amylose <=> Starch (R02110, EC 2.4.1.18). Catalysed by 1,4-alpha-glucan branching enzyme: glgB (J8N69_13650).

## Glycogen degradation, glycogen => glucose-6P (module M00855, partly present)
1) Starch => D-Glucose 1-phosphate. Starch + Orthophosphate <=> Amylose + D-Glucose 1-phosphate (R02111, EC 2.4.1.1). Catalysed by glycogen phosphorylase: J8N69_10105.
2) D-Glucose 1-phosphate <=> D-Glucose 6-phosphate (R08639, EC 5.4.2.2). Catalysed by phosphoglucomutase: pgm (J8N69_16460).

## Further reactions
  Starch => Maltodextrin. Starch + n H2O <=> (n+1) Maltodextrin (R11261, EC 3.2.1.68). Catalysed by isoamylase: glgX (J8N69_13645).
  D-Glucose => D-Glucose 6-phosphate. ATP + D-Glucose <=> ADP + D-Glucose 6-phosphate (R00299, EC 2.7.1.2). Catalysed by glucokinase: glk (J8N69_11230).
  D-Glucose 6-phosphate <=> D-Fructose 6-phosphate (R00771, EC 5.3.1.9). Catalysed by glucose-6-phosphate isomerase: pgi (J8N69_09025).
  Cellobiose => D-Glucose. Cellobiose + H2O <=> 2 D-Glucose (R00306, EC 3.2.1.21). Catalysed by beta-glucosidase: J8N69_14160; beta-glucosidase: J8N69_07155.
  Cellodextrin => Cellobiose + D-Glucose. Cellodextrin + (n-2) H2O <=> (n-2) D-Glucose + Cellobiose (R02887, EC 3.2.1.21). Catalysed by beta-glucosidase: J8N69_14160; beta-glucosidase: J8N69_07155.
  Maltose => D-Glucose. Maltose + H2O <=> 2 D-Glucose (R00028, EC 3.2.1.20). Catalysed by alpha-glucosidase: J8N69_07370, J8N69_08145, J8N69_16380.
  Sucrose => D-Glucose + D-Fructose. Sucrose + H2O <=> D-Fructose + D-Glucose (R00801, EC 3.2.1.20, 3.2.1.26). Catalysed by alpha-glucosidase: J8N69_07370, J8N69_08145, J8N69_16380; beta-fructofuranosidase: J8N69_14130.
  D-Fructose => D-Fructose 6-phosphate. ATP + D-Fructose <=> ADP + D-Fructose 6-phosphate (R00760, EC 2.7.1.4). Catalysed by fructokinase: J8N69_07395.
  Sucrose <=> D-Fructose + D-Glucose 1-phosphate. Sucrose + Orthophosphate <=> D-Fructose + D-Glucose 1-phosphate (R00803, EC 2.4.1.7). Catalysed by sucrose phosphorylase: J8N69_01370.
  Sucrose 6-phosphate => D-Fructose + D-Glucose 6-phosphate. Sucrose 6-phosphate + H2O <=> D-Fructose + D-Glucose 6-phosphate (R03921, EC 3.2.1.26). Catalysed by beta-fructofuranosidase: J8N69_14130.
  Sucrose => D-Fructose + Amylose. Sucrose + Amylose <=> D-Fructose + Amylose (R01823, EC 2.4.1.4). Catalysed by amylosucrase: J8N69_06740.
  beta-D-Glucoside => D-Glucose. beta-D-Glucoside + H2O <=> D-Glucose + ROH (R03527, EC 3.2.1.21). Catalysed by beta-glucosidase: J8N69_14160; beta-glucosidase: J8N69_07155.

## Modules complete in this genome
  Glycogen biosynthesis, glucose-1P => glycogen/starch (M00854)
